Aminoacyl-tRNA biosynthesis - Candidatus Paraluminiphilus aquimaris
KEGG pathway paqm00970
Organism: Candidatus Paraluminiphilus aquimaris (Prokaryotes > Bacteria > other Gammaproteobacteria > Paraluminiphilus)
Genes are placed on KEGG's reference pathway by orthology. The organism may not use every step.
Class: Genetic Information Processing > Translation

[Reactions]
L-Tyrosine => L-Tyrosyl-tRNA(Tyr). ATP + L-Tyrosine + tRNA(Tyr) <=> AMP + Diphosphate + L-Tyrosyl-tRNA(Tyr) (R02918, EC 6.1.1.1). Catalysed by tyrosyl-tRNA synthetase: E0F26_04185.
L-Alanine => L-Alanyl-tRNA. ATP + L-Alanine + tRNA(Ala) <=> AMP + Diphosphate + L-Alanyl-tRNA (R03038, EC 6.1.1.7). Catalysed by alanyl-tRNA synthetase: alaS (E0F26_11565).
L-Arginine => L-Arginyl-tRNA(Arg). ATP + L-Arginine + tRNA(Arg) <=> AMP + Diphosphate + L-Arginyl-tRNA(Arg) (R03646, EC 6.1.1.19). Catalysed by arginyl-tRNA synthetase: E0F26_03595.
L-Asparagine => L-Asparaginyl-tRNA(Asn). ATP + L-Asparagine + tRNA(Asn) <=> AMP + Diphosphate + L-Asparaginyl-tRNA(Asn) (R03648, EC 6.1.1.22). Catalysed by asparaginyl-tRNA synthetase: E0F26_04310.
L-Asparaginyl-tRNA(Asn) => L-Aspartyl-tRNA(Asn). L-Asparaginyl-tRNA(Asn) + L-Glutamate + Orthophosphate + ADP <=> L-Aspartyl-tRNA(Asn) + L-Glutamine + ATP + H2O (R04212, EC 6.3.5.6). Catalysed by aspartyl-tRNA(Asn)/glutamyl-tRNA(Gln) amidotransferase subunit A: gatA (E0F26_12255); aspartyl-tRNA(Asn)/glutamyl-tRNA(Gln) amidotransferase subunit B: gatB (E0F26_12260); aspartyl-tRNA(Asn)/glutamyl-tRNA(Gln) amidotransferase subunit C: gatC (E0F26_12250).
L-Cysteine => L-Cysteinyl-tRNA(Cys). ATP + L-Cysteine + tRNA(Cys) <=> AMP + Diphosphate + L-Cysteinyl-tRNA(Cys) (R03650, EC 6.1.1.16). Catalysed by cysteinyl-tRNA synthetase: E0F26_08420.
L-Glutamine => Glutaminyl-tRNA. ATP + L-Glutamine + tRNA(Gln) <=> AMP + Diphosphate + Glutaminyl-tRNA (R03652, EC 6.1.1.18). Catalysed by glutaminyl-tRNA synthetase: E0F26_08415.
Glutaminyl-tRNA => L-Glutamyl-tRNA(Gln). Glutaminyl-tRNA + L-Glutamate + Orthophosphate + ADP <=> L-Glutamyl-tRNA(Gln) + L-Glutamine + ATP + H2O (R03905, EC 6.3.5.7). Catalysed by aspartyl-tRNA(Asn)/glutamyl-tRNA(Gln) amidotransferase subunit A: gatA; aspartyl-tRNA(Asn)/glutamyl-tRNA(Gln) amidotransferase subunit B: gatB; aspartyl-tRNA(Asn)/glutamyl-tRNA(Gln) amidotransferase subunit C: gatC.
Glycine => Glycyl-tRNA(Gly). ATP + Glycine + tRNA(Gly) <=> AMP + Diphosphate + Glycyl-tRNA(Gly) (R03654, EC 6.1.1.14). Catalysed by glycyl-tRNA synthetase alpha chain: glyQ (E0F26_02770); glycyl-tRNA synthetase beta chain: E0F26_02765.
L-Histidine => L-Histidyl-tRNA(His). ATP + L-Histidine + tRNA(His) <=> AMP + Diphosphate + L-Histidyl-tRNA(His) (R03655, EC 6.1.1.21). Catalysed by histidyl-tRNA synthetase: E0F26_10980.
L-Isoleucine => L-Isoleucyl-tRNA(Ile). ATP + L-Isoleucine + tRNA(Ile) <=> AMP + Diphosphate + L-Isoleucyl-tRNA(Ile) (R03656, EC 6.1.1.5). Catalysed by isoleucyl-tRNA synthetase: E0F26_05665.
L-Leucine => L-Leucyl-tRNA. ATP + L-Leucine + tRNA(Leu) <=> AMP + Diphosphate + L-Leucyl-tRNA (R03657, EC 6.1.1.4). Catalysed by leucyl-tRNA synthetase: E0F26_00085.
L-Lysine => L-Lysyl-tRNA. ATP + L-Lysine + tRNA(Lys) <=> AMP + Diphosphate + L-Lysyl-tRNA (R03658, EC 6.1.1.6). Catalysed by lysyl-tRNA synthetase, class II: lysS (E0F26_11315).
L-Methionine => L-Methionyl-tRNA. ATP + L-Methionine + tRNA(Met) <=> AMP + Diphosphate + L-Methionyl-tRNA (R03659, EC 6.1.1.10). Catalysed by methionyl-tRNA synthetase: E0F26_11845.
L-Methionyl-tRNA + 10-Formyltetrahydrofolate <=> Tetrahydrofolate + N-Formylmethionyl-tRNA (R03940, EC 2.1.2.9). Catalysed by methionyl-tRNA formyltransferase: E0F26_02800.
L-Phenylalanine => L-Phenylalanyl-tRNA(Phe). ATP + L-Phenylalanine + tRNA(Phe) <=> AMP + Diphosphate + L-Phenylalanyl-tRNA(Phe) (R03660, EC 6.1.1.20). Catalysed by phenylalanyl-tRNA synthetase alpha chain: E0F26_06525; phenylalanyl-tRNA synthetase beta chain: E0F26_06530.
L-Proline => L-Prolyl-tRNA(Pro). ATP + L-Proline + tRNA(Pro) <=> AMP + Diphosphate + L-Prolyl-tRNA(Pro) (R03661, EC 6.1.1.15). Catalysed by prolyl-tRNA synthetase: E0F26_00615.
L-Serine => L-Seryl-tRNA(Ser). ATP + L-Serine + tRNA(Ser) <=> AMP + Diphosphate + L-Seryl-tRNA(Ser) (R03662, EC 6.1.1.11). Catalysed by seryl-tRNA synthetase: E0F26_08925.
L-Threonine => L-Threonyl-tRNA(Thr). ATP + L-Threonine + tRNA(Thr) <=> AMP + Diphosphate + L-Threonyl-tRNA(Thr) (R03663, EC 6.1.1.3). Catalysed by threonyl-tRNA synthetase: thrS (E0F26_01340).
L-Tryptophan => L-Tryptophanyl-tRNA(Trp). ATP + L-Tryptophan + tRNA(Trp) <=> AMP + Diphosphate + L-Tryptophanyl-tRNA(Trp) (R03664, EC 6.1.1.2). Catalysed by tryptophanyl-tRNA synthetase: trpS (E0F26_10375).
L-Valine => L-Valyl-tRNA(Val). ATP + L-Valine + tRNA(Val) <=> AMP + Diphosphate + L-Valyl-tRNA(Val) (R03665, EC 6.1.1.9). Catalysed by valyl-tRNA synthetase: E0F26_08030.
L-Aspartate => L-Aspartyl-tRNA(Asp). tRNA(Asp) + L-Aspartate + ATP <=> L-Aspartyl-tRNA(Asp) + Diphosphate + AMP (R05577, EC 6.1.1.12). Catalysed by aspartyl-tRNA synthetase: aspS (E0F26_00605).
L-Glutamate => L-Glutamyl-tRNA(Glu). tRNA(Glu) + L-Glutamate + ATP <=> L-Glutamyl-tRNA(Glu) + Diphosphate + AMP (R05578, EC 6.1.1.17). Catalysed by glutamyl-tRNA synthetase: E0F26_10825.
L-Serine => L-Seryl-tRNA(Sec). ATP + L-Serine + tRNA(Sec) <=> AMP + Diphosphate + L-Seryl-tRNA(Sec) (R08218, EC 6.1.1.11). Catalysed by seryl-tRNA synthetase: E0F26_08925.
L-Seryl-tRNA(Sec) => L-Selenocysteinyl-tRNA(Sec). L-Seryl-tRNA(Sec) + Selenophosphoric acid <=> L-Selenocysteinyl-tRNA(Sec) + Orthophosphate (R08219, EC 2.9.1.1). Catalysed by L-seryl-tRNA(Ser) seleniumtransferase: E0F26_10700.

[Other genes on the map]
E0F26_03355: tRNA-Phe [K14231]
